# DNA damage response > nucleotide excision repair (NER) > transcription-coupled nucleotide excision repair (TC-NER) > DNA repair factor (UVSSA)

Organism: Zea mays
Source: MapMan bin assignment (PLAZA 5.0)

Genes assigned to this bin (2):
- LOC100278704 (uncharacterized LOC100278704)
- Zm00001eb167390

Identifier: 14.6.2.4
Parent bin: DNA damage response > nucleotide excision repair (NER) > transcription-coupled nucleotide excision repair (TC-NER)
